Pathway: Novobiocin biosynthesis - Pseudomonas entomophila
KEGG pathway pen00401
Organism: Pseudomonas entomophila (Prokaryotes > Bacteria > other Gammaproteobacteria > Pseudomonas)
Projected from a reference pathway through KEGG orthologs, so not all of it need apply to this organism.
Class: Metabolism > Biosynthesis of other secondary metabolites

Reactions:
- L-Tyrosine <=> 3-(4-Hydroxyphenyl)pyruvate. L-Tyrosine + 2-Oxoglutarate <=> 3-(4-Hydroxyphenyl)pyruvate + L-Glutamate (R00734, EC 2.6.1.1, 2.6.1.57, 2.6.1.9). Catalysed by aspartate aminotransferase: PSEEN3954; aspartate aminotransferase: phhC (PSEEN3894); histidinol-phosphate aminotransferase: hisC (PSEEN1108); aromatic-amino-acid transaminase: tyrB (PSEEN1635), tyrB-2 (PSEEN2670).
- Prephenate => 3-(4-Hydroxyphenyl)pyruvate. Prephenate + NAD+ <=> 3-(4-Hydroxyphenyl)pyruvate + CO2 + NADH + H+ (R01728, EC 1.3.1.12). Catalysed by cyclohexadieny/prephenate dehydrogenase / 3-phosphoshikimate 1-carboxyvinyltransferase: PSEEN1490.
